Organism: Candidatus Blochmanniella pennsylvanica str. BPEN. Proteins placed by automatic annotation (unreviewed entries).

Sub-pathway: uracil from uridine (phosphorylase route)
Step 1 of 1: uridine phosphorylase (EC 2.4.2.3); pyrimidine-nucleoside phosphorylase (EC 2.4.2.2). Genes: udp (BPEN_651, Q491V5)
  uridine + phosphate = alpha-D-ribose 1-phosphate + uracil [RHEA:24388]

Pathway: UMP biosynthesis via salvage pathway (pyrimidine metabolism) in Candidatus Blochmanniella pennsylvanica str. BPEN.
